One subsystem of EMBL GEMs Desulfotomaculum hydrothermale Lam5 DSM 18033, a genome-scale metabolic model of Desulfotomaculum hydrothermale Lam5 DSM 18033: 32 reactions and 22 genes.
The model file names no subsystems; reactions are grouped by the subsystem or pathway that their identifiers have in BiGG, VMH, KEGG or MetaCyc, so a group may be only a fragment of its pathway.

reaction | equation | compartment | EC | gene rule | PMID
4 aminobutyrate reversible transport in via proton symport | 4-Aminobutanoate [extracellular space] + H+ [extracellular space] <-> 4-Aminobutanoate [cytosol] + H+ [cytosol] | several | - | - | -
Acetoacetate transport via proton symport | Acetoacetate [extracellular space] + H+ [extracellular space] <-> Acetoacetate [cytosol] + H+ [cytosol] | several | - | - | -
Acetaldehyde reversible transport | Acetaldehyde [extracellular space] <-> Acetaldehyde [cytosol] | several | - | none (spontaneous) | -
L alanine reversible transport via proton symport | L-Alanine [extracellular space] + H+ [extracellular space] <-> L-Alanine [cytosol] + H+ [cytosol] | several | - | WP_008411754.1 or WP_008412107.1 | -
Alanine-Sodium symporter | L-Alanine [extracellular space] + Sodium [extracellular space] -> L-Alanine [cytosol] + Sodium [cytosol] | several | - | WP_008412107.1 | -
L arganine reversible transport via proton symport | L-Arginine [extracellular space] + H+ [extracellular space] -> L-Arginine [cytosol] + H+ [cytosol] | several | - | WP_008410261.1 or WP_008411463.1 | -
Lysine/Cadaverine antiporter | 1,5-Diaminopentane [cytosol] + H+ [extracellular space] + L-Lysine [extracellular space] -> H+ [cytosol] + L-Lysine [cytosol] + 1,5-Diaminopentane [extracellular space] | several | - | - | -
Choline transport via proton symport | Choline [extracellular space] + H+ [extracellular space] <-> Choline [cytosol] + H+ [cytosol] | several | - | WP_048817781.1 | -
CO2 transporter via diffusion | CO2 [extracellular space] <-> CO2 [cytosol] | several | - | none (spontaneous) | -
M-diaminopimelic acid ABC transport | ATP [cytosol] + H2O [cytosol] + Meso-2,6-Diaminoheptanedioate [extracellular space] -> Meso-2,6-Diaminoheptanedioate [cytosol] + ADP [cytosol] + H+ [cytosol] + Phosphate [cytosol] | several | - | - | -
D lactate transport via proton symport | H+ [extracellular space] + D-Lactate [extracellular space] <-> H+ [cytosol] + D-Lactate [cytosol] | several | - | WP_008409633.1 | -
Deoxyribose transport via ABC system | ATP [cytosol] + H2O [cytosol] + Deoxyribose [extracellular space] -> ADP [cytosol] + H+ [cytosol] + Phosphate [cytosol] + Deoxyribose [cytosol] | several | - | WP_008411021.1 and WP_008411024.1 and WP_008411027.1 and WP_048817915.1 | -
Ethanol reversible transport | Ethanol [extracellular space] <-> Ethanol [cytosol] | several | - | - | -
D glucosamine 6 phosphate reversible uniport | D-Glucosamine 6-phosphate [extracellular space] <-> D-Glucosamine 6-phosphate [cytosol] | several | - | - | -
Glyceraldehyde facilitated diffusion | D-Glyceraldehyde [extracellular space] <-> D-Glyceraldehyde [cytosol] | several | - | WP_008412168.1 | -
Glycolate transport via proton symport, reversible | Glycolate [extracellular space] + H+ [extracellular space] <-> Glycolate [cytosol] + H+ [cytosol] | several | - | WP_008409633.1 or WP_008409634.1 | -
Glycerol transport via channel | Glycerol [cytosol] <-> Glycerol [extracellular space] | several | - | WP_008412168.1 | -
Glycine reversible transport via proton symport | Glycine [extracellular space] + H+ [extracellular space] <-> Glycine [cytosol] + H+ [cytosol] | several | - | WP_008412107.1 | -
Guanine reversible transport via proton symport | Guanine [extracellular space] + H+ [extracellular space] -> Guanine [cytosol] + H+ [cytosol] | several | - | WP_008413125.1 | -
H2O transport via diffusion | H2O [extracellular space] <-> H2O [cytosol] | several | - | none (spontaneous) | -
H2St | Hydrogen sulfide [extracellular space] <-> Hydrogen sulfide [cytosol] | several | - | none (spontaneous) | -
Hypoxanthine reversible transport via proton symport | H+ [extracellular space] + Hypoxanthine [extracellular space] -> H+ [cytosol] + Hypoxanthine [cytosol] | several | - | WP_008413125.1 | -
Potassium reversible transport  via proton symport | H+ [extracellular space] + Potassium [extracellular space] -> H+ [cytosol] + Potassium [cytosol] | several | - | WP_008410088.1 or WP_008411319.1 or (WP_008410088.1 and WP_008410089.1) | -
L lactate reversible transport via proton symport | H+ [extracellular space] + L-Lactate [extracellular space] <-> H+ [cytosol] + L-Lactate [cytosol] | several | - | WP_008409633.1 or WP_008409634.1 | -
Ammonia reversible transport | Ammonium [extracellular space] <-> Ammonium [cytosol] | several | - | WP_008411228.1 (can also be spontaneous) | -
O2 transport  diffusion | O2 [extracellular space] <-> O2 [cytosol] | several | - | none (spontaneous) | -
Phosphate reversible transport via symport | H+ [extracellular space] + Phosphate [extracellular space] <-> H+ [cytosol] + Phosphate [cytosol] | several | - | WP_008411073.1 | -
Pantothenate reversible transport via proton symport | H+ [extracellular space] + (R)-Pantothenate [extracellular space] <-> H+ [cytosol] + (R)-Pantothenate [cytosol] | several | - | WP_008411650.1 | -
L proline reversible transport via proton symport | H+ [extracellular space] + L-Proline [extracellular space] <-> H+ [cytosol] + L-Proline [cytosol] | several | - | WP_008410342.1 or WP_008411786.1 | -
Spermidine transport out via proton antiport | Spermidine [cytosol] + H+ [extracellular space] -> H+ [cytosol] + Spermidine [extracellular space] | several | - | WP_008413279.1 | -
Succinate transport via proton symport | H+ [extracellular space] + Succinate [extracellular space] <-> H+ [cytosol] + Succinate [cytosol] | several | - | - | -
Urea transport via facilitate diffusion | Urea [extracellular space] <-> Urea [cytosol] | several | - | WP_008412168.1 | -

Subsystem: Transport, extracellular